Citric Acid Cycle in Rhizobium lusitanum P1 7
Subsystem of EMBL GEMs Rhizobium lusitanum P1 7, a genome-scale metabolic model of Rhizobium lusitanum P1 7. It holds 9 reactions and 11 genes.
The model file names no subsystems; reactions are grouped by the subsystem or pathway that their identifiers have in BiGG, VMH, KEGG or MetaCyc, so a group may be only a fragment of its pathway.

- CoA + S Succinyldihydrolipoamide => Succinyl-CoA + Dihydrolipoamide in the cytosol. Oxoglutarate dehydrogenase (dihydrolipoamide S-succinyltransferase) (EC 2.3.1.61), encoded by WP_092573198.1.
- ATP + CoA + Succinate <=> ADP + Phosphate + Succinyl-CoA in the cytosol. Succinyl-CoA synthetase (ADP-forming) (EC 6.2.1.5), encoded by WP_037196807.1 and WP_037196810.1.
- Fumarate + H2O <=> L-Malate in the cytosol. Fumarase (EC 4.2.1.2), encoded by WP_037202453.1 or WP_047556772.1.
- L-Malate + NAD+ <=> H+ + NADH + Oxaloacetate in the cytosol. Malate dehydrogenase (EC 1.1.1.37), encoded by WP_037196811.1.
- Acetyl-CoA + H2O + Oxaloacetate => Citrate + CoA + H+ in the cytosol. Citrate synthase (EC 2.3.3.3), encoded by WP_034505135.1 or WP_037202190.1 or WP_092573755.1.
- Citrate <=> Isocitrate in the cytosol. Aconitase (EC 4.2.1.3), encoded by WP_092573180.1.
- Cis-Aconitate + H2O <=> Isocitrate in the cytosol. Aconitase (half-reaction B, Isocitrate hydro-lyase) (EC 4.2.1.3), encoded by WP_092573180.1.
- Isocitrate + NADP+ <=> 2-Oxoglutarate + CO2 + NADPH in the cytosol. Isocitrate dehydrogenase (NADP) (EC 1.1.1.42), encoded by WP_037202377.1.
- Citrate <=> Cis-Aconitate + H2O in the cytosol. Aconitase (half-reaction A, Citrate hydro-lyase) (EC 4.2.1.3), encoded by WP_092573180.1.